L-phenylalanine biosynthesis in Micromonospora yangpuensis

Class: Amino-acid biosynthesis. Proteins placed by automatic annotation (unreviewed entries).

Sub-pathway: phenylpyruvate from prephenate
Step 1 of 1: prephenate dehydratase (EC 4.2.1.51). Genes: pheA (GA0070617_0012, A0A1C6TUK1)
  prephenate + H(+) = 3-phenylpyruvate + CO2 + H2O [RHEA:21648]
